Organism: Solanum tuberosum
Source: MapMan bin assignment (Mercator4 v7, UniTato)

Genes assigned to this bin (1):
- Soltu.DM.06G028310

MapMan bin: Protein homeostasis > ubiquitin-proteasome system > ubiquitin-fold protein deconjugation > UBQ deconjugation > ZUFSP deubiquitinase activities > deubiquitinase *(ZUP)
Identifier: 19.2.3.1.4.1
Parent bin: Protein homeostasis > ubiquitin-proteasome system > ubiquitin-fold protein deconjugation > UBQ deconjugation > ZUFSP deubiquitinase activities
